Pathway: Butanoate metabolism - Intestinibacter bartlettii
KEGG pathway ibr00650
Organism: Intestinibacter bartlettii (Prokaryotes > Bacteria > Clostridia > Intestinibacter)
The steps and any description are KEGG's general ones. This genome's genes are matched to them by orthology.
Only part of this genome's gene assignments is listed here.
Class: Metabolism > Carbohydrate metabolism

## Reactions
  4-Aminobutanoate <=> Succinate semialdehyde. 4-Aminobutanoate + 2-Oxoglutarate <=> Succinate semialdehyde + L-Glutamate (R01648, EC 2.6.1.19). Catalysed by 4-aminobutyrate aminotransferase: NQ514_06935.
  Pyruvate => Acetyl-CoA. Acetyl-CoA + Formate <=> CoA + Pyruvate (R00212, EC 2.3.1.54). Catalysed by formate C-acetyltransferase: pflB (NQ514_12970).
  Pyruvate => (S)-2-Acetolactate. (S)-2-Acetolactate + CO2 <=> 2 Pyruvate (R00226, EC 2.2.1.6). Catalysed by acetolactate synthase I/II/III large subunit: ilvB (NQ514_09110).
  Pyruvate => Acetyl-CoA. 2 Reduced ferredoxin + Acetyl-CoA + CO2 + 2 H+ <=> 2 Oxidized ferredoxin + Pyruvate + CoA (R01196, EC 1.2.7.1, 1.2.7.11). Catalysed by 2-oxoglutarate/2-oxoacid ferredoxin oxidoreductase subunit alpha: NQ514_12755; 2-oxoglutarate/2-oxoacid ferredoxin oxidoreductase subunit beta: NQ514_12750; pyruvate-ferredoxin/flavodoxin oxidoreductase: nifJ (NQ514_10950).
  Butanal => Butanoyl-CoA. Butanal + CoA + NAD+ <=> Butanoyl-CoA + NADH + H+ (R01172, EC 1.2.1.10). Catalysed by acetaldehyde dehydrogenase / alcohol dehydrogenase: adhE (NQ514_04280).
  Butanoyl-CoA <=> Butanoylphosphate. Butanoyl-CoA + Orthophosphate <=> CoA + Butanoylphosphate (R01174, EC 2.3.1.19). Catalysed by phosphate butyryltransferase: NQ514_11055, NQ514_12735.
  Butanoic acid <=> Butanoylphosphate. ATP + Butanoic acid <=> ADP + Butanoylphosphate (R01688, EC 2.7.2.7). Catalysed by butyrate kinase: buk (NQ514_11065), buk (NQ514_12730).
